Alanine, aspartate and glutamate metabolism - Thermaerobacter sp. FW80
KEGG pathway thef00250
Organism: Thermaerobacter sp. FW80 (Prokaryotes > Bacteria > Clostridia > Thermaerobacter)
The steps and any description are KEGG's general ones. This genome's genes are matched to them by orthology.
Class: Metabolism > Amino acid metabolism

Reactions:
  4-Aminobutanoate <=> Succinate semialdehyde. 4-Aminobutanoate + 2-Oxoglutarate <=> Succinate semialdehyde + L-Glutamate (R01648, EC 2.6.1.19). Catalysed by 4-aminobutyrate aminotransferase / (S)-3-amino-2-methylpropionate transaminase / 5-aminovalerate transaminase: gabT (E1B22_03440).
  L-Glutamate <=> Ammonia + 2-Oxoglutarate. L-Glutamate + NAD+ + H2O <=> 2-Oxoglutarate + Ammonia + NADH + H+ (R00243, EC 1.4.1.2). Catalysed by glutamate dehydrogenase: E1B22_07925, E1B22_10135.
  L-Glutamate => L-Glutamine. ATP + L-Glutamate + Ammonia <=> ADP + Orthophosphate + L-Glutamine (R00253, EC 6.3.1.2). Catalysed by glutamine synthetase: E1B22_05910, glnA (E1B22_06805).
  L-Glutamine => Ammonia + L-Glutamate. L-Glutamine + H2O <=> L-Glutamate + Ammonia (R00256, EC 6.3.5.5). Catalysed by carbamoyl-phosphate synthase large subunit: carB (E1B22_01760); carbamoyl-phosphate synthase small subunit: carA (E1B22_01765).
  L-Glutamine => Carbamoyl phosphate. 2 ATP + L-Glutamine + HCO3- + H2O <=> 2 ADP + Orthophosphate + L-Glutamate + Carbamoyl phosphate (R00575, EC 6.3.5.5). Catalysed by carbamoyl-phosphate synthase large subunit: carB; carbamoyl-phosphate synthase small subunit: carA.
  L-Glutamine => D-Glucosamine 6-phosphate. L-Glutamine + D-Fructose 6-phosphate <=> L-Glutamate + D-Glucosamine 6-phosphate (R00768, EC 2.6.1.16). Catalysed by glutamine---fructose-6-phosphate transaminase (isomerizing): glmS (E1B22_04780).
  L-Glutamine => 5-Phosphoribosylamine. 5-Phosphoribosylamine + Diphosphate + L-Glutamate <=> L-Glutamine + 5-Phospho-alpha-D-ribose 1-diphosphate + H2O (R01072, EC 2.4.2.14). Catalysed by amidophosphoribosyltransferase: purF (E1B22_10750).
  (S)-1-Pyrroline-5-carboxylate <=> L-Glutamate. (S)-1-Pyrroline-5-carboxylate + NAD+ + 2 H2O <=> L-Glutamate + NADH + H+ (R00707, EC 1.2.1.88). Catalysed by 1-pyrroline-5-carboxylate dehydrogenase: pruA (E1B22_02995).
  (S)-1-Pyrroline-5-carboxylate <=> L-Glutamate. (S)-1-Pyrroline-5-carboxylate + NADP+ + 2 H2O <=> L-Glutamate + NADPH + H+ (R00708, EC 1.2.1.88). Catalysed by 1-pyrroline-5-carboxylate dehydrogenase: pruA.
  Pyruvate => L-Alanine. L-Alanine + NAD+ + H2O <=> Pyruvate + Ammonia + NADH + H+ (R00396, EC 1.4.1.1). Catalysed by alanine dehydrogenase: ald (E1B22_09400).
  L-Aspartate <=> Oxaloacetate. L-Aspartate + 2-Oxoglutarate <=> Oxaloacetate + L-Glutamate (R00355, EC 2.6.1.1). Catalysed by aspartate aminotransferase: E1B22_05355.
  L-Asparagine => L-Aspartate. L-Asparagine + H2O <=> L-Aspartate + Ammonia (R00485, EC 3.5.1.1). Catalysed by L-asparaginase: E1B22_00470, E1B22_00930.
  L-Aspartate <=> D-Aspartate (R00491, EC 5.1.1.13). Catalysed by aspartate racemase: E1B22_08085.
  L-Aspartate <=> L-Asparagine. ATP + L-Aspartate + L-Glutamine + H2O <=> AMP + Diphosphate + L-Asparagine + L-Glutamate (R00578, EC 6.3.5.4). Catalysed by asparagine synthase (glutamine-hydrolysing): E1B22_06530, asnB (E1B22_06820).
  L-Aspartate => N6-(1,2-Dicarboxyethyl)-AMP. GTP + IMP + L-Aspartate <=> GDP + Orthophosphate + N6-(1,2-Dicarboxyethyl)-AMP (R01135, EC 6.3.4.4). Catalysed by adenylosuccinate synthase: E1B22_03540.
  N-(L-Arginino)succinate => Fumarate. N-(L-Arginino)succinate <=> Fumarate + L-Arginine (R01086, EC 4.3.2.1). Catalysed by argininosuccinate lyase: argH (E1B22_06325).
